Organism: Aspergillus mulundensis. Proteins placed by automatic annotation (unreviewed entries).

Sub-pathway: betaine aldehyde from choline (monooxygenase route)
Step 1 of 1: choline monooxygenase (EC 1.14.15.7). Genes: DSM5745_07842 (A0A3D8RFD1), DSM5745_03992 (A0A3D8SBH4), DSM5745_04181 (A0A3D8SBZ7), DSM5745_01012 (A0A3D8T567)
  choline + 2 reduced [2Fe-2S]-[ferredoxin] + O2 + 2 H(+) = betaine aldehyde hydrate + 2 oxidized [2Fe-2S]-[ferredoxin] + H2O [RHEA:17769]

Pathway: betaine biosynthesis via choline pathway (amine and polyamine biosynthesis) in Aspergillus mulundensis.
